alpha-Linolenic acid metabolism in Ihubacter massiliensis
Subsystem of 1852367.3 (emmamglass/ProbioticsAndWomensHealth), a genome-scale metabolic model of Ihubacter massiliensis. It holds 3 reactions and 2 genes.
The model file names no subsystems; reactions are grouped by the subsystem or pathway that their identifiers have in BiGG, VMH, KEGG or MetaCyc, so a group may be only a fragment of its pathway.
Identifiers like cct:CC1_14970 are KEGG genes, often of other species, which seem to stand in for this genome's matching genes.

- (+)-7-Isojasmonic acid CoA + Acetyl-CoA <-> 3-Oxo-OPC4-CoA + CoA in the cytosol. rxn07689 (EC 2.3.1.16), encoded by cct:CC1_14970 or amij:EQM06_12630.
- OPC6-CoA + Acetyl-CoA <-> 3-Oxo-OPC8-CoA + CoA in the cytosol. rxn07681 (EC 2.3.1.16), encoded by cct:CC1_14970 or amij:EQM06_12630.
- OPC4-CoA + Acetyl-CoA <-> 3-Oxo-OPC6-CoA + CoA in the cytosol. rxn07685 (EC 2.3.1.16), encoded by cct:CC1_14970 or amij:EQM06_12630.